A KEGG organism pathway
Organism: Paenalkalicoccus suaedae (Prokaryotes > Bacteria > Bacilli > Paenalkalicoccus)
The steps and any description are KEGG's general ones. This genome's genes are matched to them by orthology.

Reaction sequence 1
1. Pyruvate + Thiamin diphosphate => 2-(alpha-Hydroxyethyl)thiamine diphosphate. Pyruvate + Thiamin diphosphate <=> 2-(alpha-Hydroxyethyl)thiamine diphosphate + CO2 (R00014, EC 1.2.4.1). Catalysed by pyruvate dehydrogenase E1 component subunit alpha: pdhA (FLK61_33350); pyruvate dehydrogenase E1 component subunit beta: FLK61_33345.
2. 2-(alpha-Hydroxyethyl)thiamine diphosphate + Enzyme N6-(lipoyl)lysine <=> [Dihydrolipoyllysine-residue acetyltransferase] S-acetyldihydrolipoyllysine + Thiamin diphosphate (R03270, EC 1.2.4.1). Catalysed by pyruvate dehydrogenase E1 component subunit alpha: pdhA; pyruvate dehydrogenase E1 component subunit beta: FLK61_33345.
3. [Dihydrolipoyllysine-residue acetyltransferase] S-acetyldihydrolipoyllysine <=> Acetyl-CoA + Enzyme N6-(dihydrolipoyl)lysine. Acetyl-CoA + Enzyme N6-(dihydrolipoyl)lysine <=> CoA + [Dihydrolipoyllysine-residue acetyltransferase] S-acetyldihydrolipoyllysine (R02569, EC 2.3.1.12). Catalysed by pyruvate dehydrogenase E2 component (dihydrolipoyllysine-residue acetyltransferase): FLK61_33340, FLK61_38175.
- Alternative to steps 1-3: Pyruvate => Acetyl-CoA. Pyruvate + CoA + NAD+ <=> Acetyl-CoA + CO2 + NADH + H+ (R00209, EC 1.2.1.104). Catalysed by pyruvate dehydrogenase E1 component subunit alpha: pdhA; pyruvate dehydrogenase E1 component subunit beta: FLK61_33345; dihydrolipoyl dehydrogenase: lpdA (FLK61_30115), lpdA (FLK61_33335), lpdA (FLK61_38170); pyruvate dehydrogenase E2 component (dihydrolipoyllysine-residue acetyltransferase): FLK61_33340, FLK61_38175.
4. Enzyme N6-(dihydrolipoyl)lysine <=> Enzyme N6-(lipoyl)lysine. Enzyme N6-(dihydrolipoyl)lysine + NAD+ <=> Enzyme N6-(lipoyl)lysine + NADH + H+ (R07618, EC 1.8.1.4). Catalysed by dihydrolipoyl dehydrogenase: lpdA.

Reaction sequence 2
1. Acetyl-CoA <=> Acetyl phosphate. Acetyl-CoA + Orthophosphate <=> CoA + Acetyl phosphate (R00230, EC 2.3.1.8). Catalysed by phosphate acetyltransferase: pta (FLK61_40255).
2. Acetyl phosphate <=> Acetate. ATP + Acetate <=> ADP + Acetyl phosphate (R00315, EC 2.7.2.1). Catalysed by acetate kinase: FLK61_35935.

Reaction sequence 3
1. Phosphoenolpyruvate + CO2 => Oxaloacetate. Orthophosphate + Oxaloacetate <=> H2O + Phosphoenolpyruvate + CO2 (R00345, EC 4.1.1.31). Catalysed by phosphoenolpyruvate carboxylase: ppc (FLK61_38040).
2. Oxaloacetate <=> (S)-Malate. (S)-Malate + NAD+ <=> Oxaloacetate + NADH + H+ (R00342, EC 1.1.1.37). Catalysed by malate dehydrogenase: mdh (FLK61_35810).

Further reactions
- Pyruvate <=> Phosphoenolpyruvate. ATP + Pyruvate + Orthophosphate <=> AMP + Phosphoenolpyruvate + Diphosphate (R00206, EC 2.7.9.1). Catalysed by pyruvate, orthophosphate dikinase: FLK61_38250.
- Phosphoenolpyruvate => Pyruvate. ATP + Pyruvate <=> ADP + Phosphoenolpyruvate (R00200, EC 2.7.1.40). Catalysed by pyruvate kinase: pyk (FLK61_35835).
- Acetyl phosphate => Acetate. Acetyl phosphate + H2O <=> Acetate + Orthophosphate (R00317, EC 3.6.1.7). Catalysed by acylphosphatase: FLK61_27860.
- Acetate <=> Acetyl adenylate. ATP + Acetate <=> Diphosphate + Acetyl adenylate (R00316, EC 6.2.1.1). Catalysed by acetyl-CoA synthetase: acsA (FLK61_31100), acsA (FLK61_36920).
- Acetyl adenylate <=> Acetyl-CoA. Acetyl adenylate + CoA <=> AMP + Acetyl-CoA (R00236, EC 6.2.1.1). Catalysed by acetyl-CoA synthetase: acsA.
- Acetyl-CoA => Acetoacetyl-CoA. 2 Acetyl-CoA <=> CoA + Acetoacetyl-CoA (R00238, EC 2.3.1.9). Catalysed by acetyl-CoA C-acetyltransferase: FLK61_40000.
- (S)-Malate <=> Pyruvate. (S)-Malate + NAD+ <=> Pyruvate + CO2 + NADH + H+ (R00214, EC 1.1.1.38). Catalysed by malate dehydrogenase (oxaloacetate-decarboxylating): FLK61_35860, FLK61_38535.
- Acetyl-CoA => Malonyl-CoA. ATP + Acetyl-CoA + HCO3- <=> ADP + Orthophosphate + Malonyl-CoA (R00742, EC 6.4.1.2). Catalysed by acetyl-CoA carboxylase, biotin carboxylase subunit: FLK61_28710, accC (FLK61_30020); acetyl-CoA carboxylase carboxyl transferase subunit alpha: accA (FLK61_35845); acetyl-CoA carboxylase carboxyl transferase subunit beta: FLK61_35850; acetyl-CoA carboxylase biotin carboxyl carrier protein: FLK61_28715, accB (FLK61_30015).
- Acetyl-CoA => alpha-Isopropylmalate. alpha-Isopropylmalate + CoA <=> Acetyl-CoA + 3-Methyl-2-oxobutanoic acid + H2O (R01213, EC 2.3.3.13). Catalysed by 2-isopropylmalate synthase: FLK61_28490.
- Phosphoenolpyruvate => Pyruvate. Nucleoside triphosphate + Pyruvate <=> NDP + Phosphoenolpyruvate (R02320, EC 2.7.1.40). Catalysed by pyruvate kinase: pyk.
- (S)-Malate <=> Fumarate. (S)-Malate <=> Fumarate + H2O (R01082, EC 4.2.1.2). Catalysed by fumarate hydratase, class II: fumC (FLK61_31105).
- (S)-Malate <=> Oxaloacetate. (S)-Malate + FAD <=> Oxaloacetate + FADH2 (R01257, EC 1.1.5.4). Catalysed by malate dehydrogenase (quinone): mqo (FLK61_41080).
- (S)-Lactate <=> Pyruvate. (S)-Lactate + NAD+ <=> Pyruvate + NADH + H+ (R00703, EC 1.1.1.27). Catalysed by L-lactate dehydrogenase: FLK61_29775.
- Ethanol <=> Acetaldehyde. Ethanol + NADP+ <=> Acetaldehyde + NADPH + H+ (R00746, EC 1.1.1.2). Catalysed by alcohol dehydrogenase (NADP+): FLK61_24810.
- Acetaldehyde <=> Acetate. Acetaldehyde + NAD+ + H2O <=> Acetate + NADH + H+ (R00710, EC 1.2.1.3). Catalysed by aldehyde dehydrogenase (NAD+): FLK61_27820.
- Acetaldehyde <=> Acetate. Acetaldehyde + NADP+ + H2O <=> Acetate + NADPH + H+ (R00711, EC 1.2.1.-). Catalysed by aldehyde dehydrogenase: FLK61_41595.
- (R)-S-Lactoylglutathione => (R)-Lactate. (R)-S-Lactoylglutathione + H2O <=> Glutathione + (R)-Lactate (R01736, EC 3.1.2.6). Catalysed by hydroxyacylglutathione hydrolase: FLK61_29825.
- Methylglyoxal => Pyruvate. Methylglyoxal + NAD+ + H2O <=> Pyruvate + NADH + H+ (R00203, EC 1.2.1.22). Catalysed by lactaldehyde dehydrogenase / glycolaldehyde dehydrogenase: aldA (FLK61_30455).
- Methylglyoxal <=> (S)-Lactaldehyde. (S)-Lactaldehyde + NADP+ <=> Methylglyoxal + NADPH + H+ (R02260, EC 1.1.1.283). Catalysed by methylglyoxal/glyoxal reductase: FLK61_40390.
- (S)-Lactaldehyde => (S)-Lactate. (S)-Lactaldehyde + NAD+ + H2O <=> (S)-Lactate + NADH + H+ (R01446, EC 1.2.1.22). Catalysed by lactaldehyde dehydrogenase / glycolaldehyde dehydrogenase: aldA.
- (R)-S-Lactoylglutathione <=> Methylglyoxal. (R)-S-Lactoylglutathione <=> Glutathione + Methylglyoxal (R02530, EC 4.4.1.5). Catalysed by lactoylglutathione lyase: FLK61_25275.

Compounds on the reference map, across all species
Pyruvate; Acetyl-CoA; Acetate; Oxaloacetate; Succinate; Formate; Thiamin diphosphate; Phosphoenolpyruvate; Malonyl-CoA; Acetaldehyde; Fumarate; (S)-Malate; (S)-Lactate; Acetyl phosphate; (R)-Lactate; Acetoacetyl-CoA; (S)-Lactaldehyde; Ethanol; Methylglyoxal; (R)-Lactaldehyde; (R)-2-Hydroxybutane-1,2,4-tricarboxylate; (R)-2-Ethylmalate; alpha-Isopropylmalate; Acetylenedicarboxylate; (R)-S-Lactoylglutathione; 2-Hydroxyethylenedicarboxylate; 2-(alpha-Hydroxyethyl)thiamine diphosphate; Acetyl adenylate; 2-Propylmalate; Enzyme N6-(lipoyl)lysine; Enzyme N6-(dihydrolipoyl)lysine; [Dihydrolipoyllysine-residue acetyltransferase] S-acetyldihydrolipoyllysine

Name of this pathway: Pyruvate metabolism - Paenalkalicoccus suaedae
KEGG pathway psua00620
Class: Metabolism > Carbohydrate metabolism

Modules complete in this genome
- Phosphate acetyltransferase-acetate kinase pathway, acetyl-CoA => acetate (M00579)
- CAM (Crassulacean acid metabolism), dark (M00168)
- Pyruvate oxidation, pyruvate => acetyl-CoA (M00307)

Related pathways
- Glycolysis / Gluconeogenesis; Citrate cycle (TCA cycle); Fatty acid biosynthesis; Alanine, aspartate and glutamate metabolism; Glycine, serine and threonine metabolism; Valine, leucine and isoleucine biosynthesis; Lysine biosynthesis; Glyoxylate and dicarboxylate metabolism; Propanoate metabolism; Butanoate metabolism; Nicotinate and nicotinamide metabolism
